Pathway: Vancomycin resistance - Haematobacter massiliensis
KEGG pathway hml01502
Organism: Haematobacter massiliensis (Prokaryotes > Bacteria > Alphaproteobacteria > Haematobacter)
Derived from the reference map by orthology, which does not show that the pathway is active here.
Class: Human Diseases > Drug resistance: antimicrobial

[Genes]
  HmaOT1_04320: D-alanine--D-alanine ligase [K01921; EC 6.3.2.4]
  alr (HmaOT1_02060): alanine racemase [K01775; EC 5.1.1.1]
  murF (HmaOT1_10975): UDP-N-acetylmuramoyl-tripeptide--D-alanyl-D-alanine ligase [K01929; EC 6.3.2.10]
  HmaOT1_10970: phospho-N-acetylmuramoyl-pentapeptide-transferase [K01000; EC 2.7.8.13]
  murG (HmaOT1_04300): undecaprenyldiphospho-muramoylpentapeptide beta-N-acetylglucosaminyltransferase [K02563; EC 2.4.1.227]
